# Predicted complex MYH4-MYH7-MYL1
Organism: Homo sapiens
Complex Portal accession: CPX-17652

Components:
1. MYL1 (Myosin light chain 1/3, skeletal muscle isoform, UniProt P05976)
2. MYH7 (Myosin-7, UniProt P12883)
3. MYH4 (Myosin-4, UniProt Q9Y623)

hu.MAP: huMAP3_01597.1
Evidence: machine learning method evidence used in automatic assertion (ECO:0008004)